Bacteriochlorophyll biosynthesis (light-independent) in Roseicyclus persicicus

Class: Porphyrin-containing compound metabolism. Proteins placed by automatic annotation (unreviewed entries).

Member: ferredoxin:protochlorophyllide reductase (ATP-dependent) (EC 1.3.7.7). Genes: bchN (HCU73_10700, A0A7X6GZ55), bchB (HCU73_10695, A0A7X6JXR7), bchL (HCU73_10685, A0A7X6JZQ6)
  chlorophyllide a + oxidized 2[4Fe-4S]-[ferredoxin] + 2 ADP + 2 phosphate = protochlorophyllide a + reduced 2[4Fe-4S]-[ferredoxin] + 2 ATP + 2 H2O [RHEA:28202]
Member: magnesium-protoporphyrin IX monomethyl ester (oxidative) cyclase (EC 1.14.13.81). Genes: acsF (HCU73_10650, A0A7X6GZ36)
  Mg-protoporphyrin IX 13-monomethyl ester + 3 NADPH + 3 O2 + 2 H(+) = 3,8-divinyl protochlorophyllide a + 3 NADP(+) + 5 H2O [RHEA:33235]
